1795832.3 (emmamglass/ProbioticsAndWomensHealth): Ether lipid metabolism
Organism: Eikenella halliae
3 reactions and 2 genes.
The model file names no subsystems; reactions are grouped by the subsystem or pathway that their identifiers have in BiGG, VMH, KEGG or MetaCyc, so a group may be only a fragment of its pathway.
The model names genes by KEGG entries, such as pspu:NA29_15260. These are probably homologs, not this organism's own genes.

1. R07385 (rxn33140_c), EC 3.1.4.4
   Plasmenylethanolamine + H2O <=> Aminoethanol + 2-Acyl-1-(1-alkenyl)-sn-glycero-3-phosphate + H+  (cytosol)
   Genes: pspu:NA29_15260

2. Plasmanylcholine 2-acylhydrolase (rxn07264_c), EC 3.1.1.4
   1-Radyl-2-acyl-sn-glycero-3-phosphocholine + H2O <=> 1-Alkyl-sn-glycero-3-phosphocholine + Carboxylic acid + H+  (cytosol)
   Genes: ecor:SAMEA4412678_1552

3. Plasmenylethanolamine 2-acylhydrolase (rxn07256_c), EC 3.1.1.4
   H2O + Plasmenylethanolamine <=> 1-Alkenylglycerophosphoethanolamine + Carboxylic acid + H+  (cytosol)
   Genes: ecor:SAMEA4412678_1552